MapMan bin: Cell wall organisation > cutin and suberin > cuticular lipid formation > alkane-forming pathway > mid-chain alkane hydroxylase (MAH1)
Species: Brassica napus
Database: MapMan bin assignment (PLAZA 5.0)
Identifier: 21.9.1.7.2
Parent bin: Cell wall organisation > cutin and suberin > cuticular lipid formation > alkane-forming pathway

Genes assigned to this bin (10):
- A09p18790
- A09p18740
- C09p23390
- A09p18720
- C09p23590
- A09p18760
- A09p18780
- A09p18710
- C09p23380
- A09p18700
